# Pyrimidine metabolism - Heliangelus exortis (tourmaline sunangel)
KEGG pathway hek00240
Organism: Heliangelus exortis (tourmaline sunangel)
Genes are placed on KEGG's reference pathway by orthology. The organism may not use every step.
Only part of this genome's gene assignments is listed here.
Class: Metabolism > Nucleotide metabolism

Reactions:
L-Glutamine => Carbamoyl phosphate. 2 ATP + L-Glutamine + HCO3- + H2O <=> 2 ADP + Orthophosphate + L-Glutamate + Carbamoyl phosphate (R00575, EC 6.3.5.5). Catalysed by carbamoyl-phosphate synthase / aspartate carbamoyltransferase / dihydroorotase: CAD (139795423).
Carbamoyl phosphate => N-Carbamoyl-L-aspartate. Carbamoyl phosphate + L-Aspartate <=> Orthophosphate + N-Carbamoyl-L-aspartate (R01397, EC 2.1.3.2). Catalysed by carbamoyl-phosphate synthase / aspartate carbamoyltransferase / dihydroorotase: CAD.
N-Carbamoyl-L-aspartate <=> (S)-Dihydroorotate. (S)-Dihydroorotate + H2O <=> N-Carbamoyl-L-aspartate (R01993, EC 3.5.2.3). Catalysed by carbamoyl-phosphate synthase / aspartate carbamoyltransferase / dihydroorotase: CAD.
UDP => dUDP. dUDP + Thioredoxin disulfide + H2O <=> Thioredoxin + UDP (R02018, EC 1.17.4.1). Catalysed by ribonucleoside-diphosphate reductase subunit M2: RRM2B (139793434), RRM2 (139795211).
UMP => Uridine. UMP + H2O <=> Uridine + Orthophosphate (R00963, EC 3.1.3.5). Catalysed by 5'-nucleotidase: LOC139788916 (139788916), NT5C1B (139795237), NT5C2 (139798161), NT5M (139804306), LOC139804528 (139804528), NT5C (139805530), NT5C1A (139807188).
Uridine => UMP. ATP + Uridine <=> ADP + UMP (R00964, EC 2.7.1.48). Catalysed by uridine kinase: LOC139795420 (139795420), UCK2 (139799390), UCKL1 (139803318), UCK1 (139806481).
Uridine => UMP. UTP + Uridine <=> UDP + UMP (R00967). Catalysed by uridine kinase: LOC139795420, UCK2, UCKL1, UCK1.
Uridine => UMP. GTP + Uridine <=> GDP + UMP (R00968, EC 2.7.1.48). Catalysed by uridine kinase: LOC139795420, UCK2, UCKL1, UCK1.
Uridine => UMP. ITP + Uridine <=> IDP + UMP (R00970). Catalysed by uridine kinase: LOC139795420, UCK2, UCKL1, UCK1.
Uridine <=> Uracil. Uridine + Orthophosphate <=> Uracil + alpha-D-Ribose 1-phosphate (R01876, EC 2.4.2.3). Catalysed by uridine phosphorylase: UPP1 (139792852).
Uridine => UMP. dGTP + Uridine <=> dGDP + UMP (R01880). Catalysed by uridine kinase: LOC139795420, UCK2, UCKL1, UCK1.
Uridine => UMP. dTTP + Uridine <=> dTDP + UMP (R02097). Catalysed by uridine kinase: LOC139795420, UCK2, UCKL1, UCK1.
Uridine => UMP. dCTP + Uridine <=> dCDP + UMP (R02327). Catalysed by uridine kinase: LOC139795420, UCK2, UCKL1, UCK1.
Uridine => UMP. dUTP + Uridine <=> dUDP + UMP (R02332). Catalysed by uridine kinase: LOC139795420, UCK2, UCKL1, UCK1.
dUMP => Deoxyuridine. dUMP + H2O <=> Deoxyuridine + Orthophosphate (R02102, EC 3.1.3.5). Catalysed by 5'-nucleotidase: LOC139788916, NT5C1B, NT5C2, NT5M, LOC139804528, NT5C, NT5C1A.
Deoxyuridine <=> Uracil. Deoxyuridine + Orthophosphate <=> Uracil + 2-Deoxy-D-ribose 1-phosphate (R02484, EC 2.4.2.3). Catalysed by uridine phosphorylase: UPP1.
dTMP => Thymidine. dTMP + H2O <=> Thymidine + Orthophosphate (R01569, EC 3.1.3.5). Catalysed by 5'-nucleotidase: LOC139788916, NT5C1B, NT5C2, NT5M, LOC139804528, NT5C, NT5C1A.
dTTP => dTMP. dTTP + H2O <=> dTMP + Diphosphate (R11323, EC 3.6.1.9). Catalysed by ectonucleotide pyrophosphatase/phosphodiesterase family member 1/3: ENPP1 (139794797), ENPP3 (139794798).
UTP => UMP. UTP + H2O <=> UMP + Diphosphate (R00662, EC 3.6.1.9). Catalysed by ectonucleotide pyrophosphatase/phosphodiesterase family member 1/3: ENPP1, ENPP3.
CTP => CMP. CTP + H2O <=> CMP + Diphosphate (R00515, EC 3.6.1.9). Catalysed by ectonucleotide pyrophosphatase/phosphodiesterase family member 1/3: ENPP1, ENPP3.
Cytidine => CMP. ATP + Cytidine <=> ADP + CMP (R00513, EC 2.7.1.48). Catalysed by uridine kinase: LOC139795420, UCK2, UCKL1, UCK1.
CMP => Cytidine. CMP + H2O <=> Cytidine + Orthophosphate (R00511, EC 3.1.3.5). Catalysed by 5'-nucleotidase: LOC139788916, NT5C1B, NT5C2, NT5M, LOC139804528, NT5C, NT5C1A.
Cytidine => CMP. UTP + Cytidine <=> UDP + CMP (R00516). Catalysed by uridine kinase: LOC139795420, UCK2, UCKL1, UCK1.
CDP => dCDP. dCDP + Thioredoxin disulfide + H2O <=> Thioredoxin + CDP (R02024, EC 1.17.4.1). Catalysed by ribonucleoside-diphosphate reductase subunit M2: RRM2B, RRM2.
dCMP => Deoxycytidine. dCMP + H2O <=> Deoxycytidine + Orthophosphate (R01664, EC 3.1.3.5). Catalysed by 5'-nucleotidase: LOC139788916, NT5C1B, NT5C2, NT5M, LOC139804528, NT5C, NT5C1A.
Deoxycytidine => Deoxyuridine. Deoxycytidine + H2O <=> Deoxyuridine + Ammonia (R02485, EC 3.5.4.5). Catalysed by cytidine deaminase: CDA (139806774).
Cytidine => CMP. GTP + Cytidine <=> GDP + CMP (R00517, EC 2.7.1.48). Catalysed by uridine kinase: LOC139795420, UCK2, UCKL1, UCK1.
Cytidine => CMP. dATP + Cytidine <=> dADP + CMP (R01548). Catalysed by uridine kinase: LOC139795420, UCK2, UCKL1, UCK1.
Cytidine => Uridine. Cytidine + H2O <=> Uridine + Ammonia (R01878, EC 3.5.4.5). Catalysed by cytidine deaminase: CDA.
Cytidine => CMP. dGTP + Cytidine <=> dGDP + CMP (R02091). Catalysed by uridine kinase: LOC139795420, UCK2, UCKL1, UCK1.
Cytidine => CMP. dCTP + Cytidine <=> dCDP + CMP (R02371). Catalysed by uridine kinase: LOC139795420, UCK2, UCKL1, UCK1.
Cytidine => CMP. dUTP + Cytidine <=> dUDP + CMP (R02372). Catalysed by uridine kinase: LOC139795420, UCK2, UCKL1, UCK1.
